# Photosynthesis > photophosphorylation > photosystem II > photosynthetic acclimation > thylakoid grana stacking

Organism: Lotus japonicus
Source: MapMan bin assignment (PLAZA 5.0)

Photosynthesis > photophosphorylation > photosystem II > photosynthetic acclimation > thylakoid grana stacking > regulatory factor (RIQ) (2):
- Lj1g0000266
- Lj1g0027416

Photosynthesis > photophosphorylation > photosystem II > photosynthetic acclimation > thylakoid grana stacking > regulatory factor (CURT) (5):
Lj1g0018635, Lj2g0001193, Lj3g0001792, Lj3g0027497, Lj3g0027589

Identifier: 1.1.1.5.4
Parent bin: Photosynthesis > photophosphorylation > photosystem II > photosynthetic acclimation
Child terms with annotated genes: Photosynthesis > photophosphorylation > photosystem II > photosynthetic acclimation > thylakoid grana stacking > regulatory factor (RIQ) (2); Photosynthesis > photophosphorylation > photosystem II > photosynthetic acclimation > thylakoid grana stacking > regulatory factor (CURT) (5)
